MapMan bin: RNA processing > RNA modification > N6-threonylcarbamoylation > threonylcarbamoyl-AMP synthase (SUA5)
Species: Populus trichocarpa
Database: MapMan bin assignment (PLAZA 5.0)
Identifier: 16.5.2.1
Parent bin: RNA processing > RNA modification > N6-threonylcarbamoylation

Genes assigned to this bin (2):
- LOC7488149 (uncharacterized LOC7488149)
- LOC7495786 (uncharacterized LOC7495786)
